putrescine degradation IV

Organism: Eutrema salsugineum
Source: EsalsugineumCyc enzyme list, placed on PMN pathways by enzyme name (computationally predicted pathway/genome database)

Reaction steps:
1. dioxygen + H2O + putrescine => ammonium + hydrogen peroxide + 4-aminobutanal (EC 1.4.3.10; PUTRESCINE-OXIDASE-RXN)
   enzyme: putrescine oxidase, encoded by THHALV10024636M.G
2. 4-aminobutanal <=> 1-pyrroline + H2O (EC 2.6.1.82; RXN-6423; spontaneous)
3. 4-aminobutanal + NAD+ + H2O => 4-aminobutanoate + NADH + 2 H+ (EC 1.2.1.19; AMINOBUTDEHYDROG-RXN)
   no enzyme is linked to this step in the database
   follows step 1

Genes (1): THHALV10024636M.G

Identifier: PWY-2
Pathway class: Putrescine Degradation
Evidence in the reference record: experimental
References: PMID 9681017

Summary (from the reference record of this pathway):
General Backround Polyamines (the most common of which are putrescine, spermidine and spermine), a group of positively charged small molecules present in virtually in all living organisms, have been implicated in many biological processes, including binding to nucleic acids, stabilizing membranes, and stimulating several enzymes [PMID 3157043, 4873311, 1409623, 2185470]. Although polyamines are clearly necessary for optimal cell growth, a surplus of polyamines can cause inhibition of growth and protein synthesis [PMID 8223591], and thus a balance is desired between the production and breakdown of polyamines About This Pathway The unique feature of this pathway is the enzyme catalyzing the first step, a H2O2-generating copper-containing amine oxidase that acts upon putrescine.
